LPS lipid A biosynthesis in Hydrogenophilus thermoluteolus

Class: Bacterial outer membrane biogenesis. Proteins placed by automatic annotation (unreviewed entries).

Member: UDP-N-acetylglucosamine diphosphorylase (EC 2.7.7.23); glucosamine-1-phosphate N-acetyltransferase (EC 2.3.1.157). Genes: glmU (HPTL_1698, A0A2Z6DZH0)
  N-acetyl-alpha-D-glucosamine 1-phosphate + UTP + H(+) = UDP-N-acetyl-alpha-D-glucosamine + diphosphate [RHEA:13509]
  alpha-D-glucosamine 1-phosphate + acetyl-CoA = N-acetyl-alpha-D-glucosamine 1-phosphate + CoA + H(+) [RHEA:13725]
Member: UDP-3-O-(3-hydroxymyristoyl)glucosamine N-acyltransferase (EC 2.3.1.191). Genes: lpxD (HPTL_0867, A0A2Z6DXU9)
  a UDP-3-O-[(3R)-3-hydroxyacyl]-alpha-D-glucosamine + a (3R)-hydroxyacyl-[ACP] = a UDP-2-N,3-O-bis[(3R)-3-hydroxyacyl]-alpha-D-glucosamine + holo-[ACP] + H(+) [RHEA:53836]
Member: lipid-A-disaccharide synthase (EC 2.4.1.182). Genes: lpxB (HPTL_0870, A0A2Z6DXT6)
  a lipid X + a UDP-2-N,3-O-bis[(3R)-3-hydroxyacyl]-alpha-D-glucosamine = a lipid A disaccharide + UDP + H(+) [RHEA:67828]
